# Purine metabolism - Pieris napi (green-veined white)
KEGG pathway pnap00230
Organism: Pieris napi (green-veined white) (Eukaryotes > Animals > Insects > Lepidoptera)
The steps and any description are KEGG's general ones. This genome's genes are matched to them by orthology.
Class: Metabolism > Nucleotide metabolism

## De novo purine biosynthesis, PRPP + glutamine => IMP (module M00048, complete in this genome)
(1) 5-Phospho-alpha-D-ribose 1-diphosphate + L-Glutamine => 5-Phosphoribosylamine. 5-Phosphoribosylamine + Diphosphate + L-Glutamate <=> L-Glutamine + 5-Phospho-alpha-D-ribose 1-diphosphate + H2O (R01072, EC 2.4.2.14). Catalysed by amidophosphoribosyltransferase: 125063528.
(2) 5-Phosphoribosylamine => 5'-Phosphoribosylglycinamide. ATP + 5-Phosphoribosylamine + Glycine <=> ADP + Orthophosphate + 5'-Phosphoribosylglycinamide (R04144, EC 6.3.4.13). Catalysed by phosphoribosylamine--glycine ligase / phosphoribosylglycinamide formyltransferase / phosphoribosylformylglycinamidine cyclo-ligase: Gart (125049227).
(3) 5'-Phosphoribosylglycinamide => 5'-Phosphoribosyl-N-formylglycinamide. 10-Formyltetrahydrofolate + 5'-Phosphoribosylglycinamide <=> Tetrahydrofolate + 5'-Phosphoribosyl-N-formylglycinamide (R04325, EC 2.1.2.2). Catalysed by phosphoribosylamine--glycine ligase / phosphoribosylglycinamide formyltransferase / phosphoribosylformylglycinamidine cyclo-ligase: Gart.
(4) 5'-Phosphoribosyl-N-formylglycinamide => 2-(Formamido)-N1-(5'-phosphoribosyl)acetamidine. ATP + 5'-Phosphoribosyl-N-formylglycinamide + L-Glutamine + H2O <=> ADP + Orthophosphate + 2-(Formamido)-N1-(5'-phosphoribosyl)acetamidine + L-Glutamate (R04463, EC 6.3.5.3). Catalysed by phosphoribosylformylglycinamidine synthase: Pfas (125055773).
(5) 2-(Formamido)-N1-(5'-phosphoribosyl)acetamidine => Aminoimidazole ribotide. ATP + 2-(Formamido)-N1-(5'-phosphoribosyl)acetamidine <=> ADP + Orthophosphate + Aminoimidazole ribotide (R04208, EC 6.3.3.1). Catalysed by phosphoribosylamine--glycine ligase / phosphoribosylglycinamide formyltransferase / phosphoribosylformylglycinamidine cyclo-ligase: Gart.
(6) Aminoimidazole ribotide => 5-Carboxyamino-1-(5-phospho-D-ribosyl)imidazole. Reaction R07404. No gene is listed for this step.
(7) 5-Carboxyamino-1-(5-phospho-D-ribosyl)imidazole <=> 1-(5-Phospho-D-ribosyl)-5-amino-4-imidazolecarboxylate. Reaction R07405. No gene is listed for this step.
- Alternative to steps 6-7: Aminoimidazole ribotide <=> 1-(5-Phospho-D-ribosyl)-5-amino-4-imidazolecarboxylate. 1-(5-Phospho-D-ribosyl)-5-amino-4-imidazolecarboxylate <=> Aminoimidazole ribotide + CO2 (R04209, EC 4.1.1.21). Catalysed by phosphoribosylaminoimidazole carboxylase / phosphoribosylaminoimidazole-succinocarboxamide synthase: Paics (125063530).
(8) 1-(5-Phospho-D-ribosyl)-5-amino-4-imidazolecarboxylate <=> 1-(5'-Phosphoribosyl)-5-amino-4-(N-succinocarboxamide)-imidazole. ATP + 1-(5-Phospho-D-ribosyl)-5-amino-4-imidazolecarboxylate + L-Aspartate <=> ADP + Orthophosphate + 1-(5'-Phosphoribosyl)-5-amino-4-(N-succinocarboxamide)-imidazole (R04591, EC 6.3.2.6). Catalysed by phosphoribosylaminoimidazole carboxylase / phosphoribosylaminoimidazole-succinocarboxamide synthase: Paics.
(9) 1-(5'-Phosphoribosyl)-5-amino-4-(N-succinocarboxamide)-imidazole <=> 1-(5'-Phosphoribosyl)-5-amino-4-imidazolecarboxamide. 1-(5'-Phosphoribosyl)-5-amino-4-(N-succinocarboxamide)-imidazole <=> Fumarate + 1-(5'-Phosphoribosyl)-5-amino-4-imidazolecarboxamide (R04559, EC 4.3.2.2). Catalysed by adenylosuccinate lyase: Adsl (125050899).
(10) 1-(5'-Phosphoribosyl)-5-amino-4-imidazolecarboxamide => 1-(5'-Phosphoribosyl)-5-formamido-4-imidazolecarboxamide. 10-Formyltetrahydrofolate + 1-(5'-Phosphoribosyl)-5-amino-4-imidazolecarboxamide <=> Tetrahydrofolate + 1-(5'-Phosphoribosyl)-5-formamido-4-imidazolecarboxamide (R04560, EC 2.1.2.3). Catalysed by phosphoribosylaminoimidazolecarboxamide formyltransferase / IMP cyclohydrolase: 125063348.
(11) 1-(5'-Phosphoribosyl)-5-formamido-4-imidazolecarboxamide <=> IMP. IMP + H2O <=> 1-(5'-Phosphoribosyl)-5-formamido-4-imidazolecarboxamide (R01127, EC 3.5.4.10). Catalysed by phosphoribosylaminoimidazolecarboxamide formyltransferase / IMP cyclohydrolase: 125063348.

## Adenine ribonucleotide degradation, AMP => Urate (module M00958, complete in this genome)
(1) AMP => IMP. AMP + H2O <=> IMP + Ammonia (R00181, EC 3.5.4.6). Catalysed by AMP deaminase: 125054589, 125054591.
(2) IMP => Inosine. IMP + H2O <=> Inosine + Orthophosphate (R01126, EC 3.1.3.5). Catalysed by 5'-nucleotidase: Nt5b (125062361), 125050132.
(3) From the substrate of step 1: AMP => Adenosine. AMP + H2O <=> Adenosine + Orthophosphate (R00183, EC 3.1.3.5). Catalysed by 5'-nucleotidase: Nt5b, 125050132.
(4) Adenosine => Inosine. Adenosine + H2O <=> Inosine + Ammonia (R01560, EC 3.5.4.4). Catalysed by adenosine deaminase CECR1: 125061217, 125061531, 125062425.
(5) Inosine <=> Hypoxanthine. Inosine + Orthophosphate <=> Hypoxanthine + alpha-D-Ribose 1-phosphate (R01863, EC 2.4.2.1). Catalysed by purine-nucleoside phosphorylase: 125048645.
(6) Hypoxanthine => Xanthine. Hypoxanthine + NAD+ + H2O <=> Xanthine + NADH + H+ (R01768, EC 1.17.1.4). Catalysed by xanthine dehydrogenase/oxidase: 125051627, 125051634, 125051675, 125052023, 125052682, 125050950, ry (125051052), 125051626, 125051750. Alternatively: Hypoxanthine + Oxygen + H2O <=> Xanthine + Hydrogen peroxide (R01769, EC 1.17.3.2). Catalysed by xanthine dehydrogenase/oxidase: 125051627, 125051634, 125051675, 125052023, 125052682, 125050950, ry, 125051626, 125051750.
(7) Xanthine => Urate. Xanthine + NAD+ + H2O <=> Urate + NADH + H+ (R02103, EC 1.17.1.4). Catalysed by xanthine dehydrogenase/oxidase: 125051627, 125051634, 125051675, 125052023, 125052682, 125050950, ry, 125051626, 125051750. Alternatively: Xanthine + H2O + Oxygen <=> Urate + Hydrogen peroxide (R02107, EC 1.17.3.2). Catalysed by xanthine dehydrogenase/oxidase: 125051627, 125051634, 125051675, 125052023, 125052682, 125050950, ry, 125051626, 125051750.

## Adenine ribonucleotide biosynthesis, IMP => ADP,ATP (module M00049, complete in this genome)
(1) IMP => N6-(1,2-Dicarboxyethyl)-AMP. GTP + IMP + L-Aspartate <=> GDP + Orthophosphate + N6-(1,2-Dicarboxyethyl)-AMP (R01135, EC 6.3.4.4). Catalysed by adenylosuccinate synthase: Adss (125054270).
(2) N6-(1,2-Dicarboxyethyl)-AMP => AMP. N6-(1,2-Dicarboxyethyl)-AMP <=> Fumarate + AMP (R01083, EC 4.3.2.2). Catalysed by adenylosuccinate lyase: Adsl.
(3) AMP <=> ADP. ATP + AMP <=> 2 ADP (R00127, EC 2.7.4.3). Catalysed by adenylate kinase: Ak2 (125059491), Ak1 (125051188); adenylate kinase: Ak6 (125059983). Alternatively: Nucleoside triphosphate + AMP <=> NDP + ADP (R00333, EC 2.7.4.10). Catalysed by nucleoside-triphosphate--adenylate kinase: Ak3 (125055785).
(4) ADP <=> ATP. ATP + NDP <=> ADP + Nucleoside triphosphate (R00331, EC 2.7.4.6). Catalysed by nucleoside-diphosphate kinase: 125053116, nmdyn-D7 (125053937), awd (125055766), 125060832.

## Guanine ribonucleotide biosynthesis, IMP => GDP,GTP (module M00050, complete in this genome)
(1) IMP => Xanthosine 5'-phosphate. IMP + NAD+ + H2O <=> Xanthosine 5'-phosphate + NADH + H+ (R01130, EC 1.1.1.205). Catalysed by IMP dehydrogenase: ras (125057785).
(2) Xanthosine 5'-phosphate => GMP. ATP + Xanthosine 5'-phosphate + Ammonia <=> AMP + Diphosphate + GMP (R01230, EC 6.3.5.2). Catalysed by GMP synthase (glutamine-hydrolysing): bur (125060623). Alternatively: ATP + Xanthosine 5'-phosphate + L-Glutamine + H2O <=> AMP + Diphosphate + GMP + L-Glutamate (R01231, EC 6.3.5.2). Catalysed by GMP synthase (glutamine-hydrolysing): bur.
(3) GMP <=> GDP. ATP + GMP <=> ADP + GDP (R00332, EC 2.7.4.8). Catalysed by guanylate kinase: 125063240.
(4) GDP <=> GTP. ATP + GDP <=> ADP + GTP (R00330, EC 2.7.4.6). Catalysed by nucleoside-diphosphate kinase: 125053116, nmdyn-D7, awd, 125060832.

## Guanine ribonucleotide degradation, GMP => Urate (module M00959, complete in this genome)
(1) GMP => Guanosine. GMP + H2O <=> Guanosine + Orthophosphate (R01227, EC 3.1.3.5). Catalysed by 5'-nucleotidase: Nt5b, 125050132.
(2) Guanosine <=> Guanine. Guanosine + Orthophosphate <=> Guanine + alpha-D-Ribose 1-phosphate (R02147, EC 2.4.2.1). Catalysed by purine-nucleoside phosphorylase: 125048645.
(3) Guanine => Xanthine. Guanine + H2O <=> Xanthine + Ammonia (R01676, EC 3.5.4.3). Catalysed by guanine deaminase: 125053832.
(4) Xanthine => Urate. Reaction R02103 (125051627, 125051634, 125051675, 125052023, 125052682, 125050950, ry, 125051626, 125051750), as in step 7 of module M00958. Alternatively: Reaction R02107 (125051627, 125051634, 125051675, 125052023, 125052682, 125050950, ry, 125051626, 125051750), as in step 7 of module M00958.

## Deoxyribonucleotide biosynthesis, ADP/GDP/CDP/UDP => dATP/dGTP/dCTP/dUTP (module M00053, complete in this genome)
(1) ADP => dADP. dADP + Thioredoxin disulfide + H2O <=> Thioredoxin + ADP (R02017, EC 1.17.4.1). Catalysed by ribonucleoside-diphosphate reductase subunit M1: RnrL (125052698); ribonucleoside-diphosphate reductase subunit M2: RnrS (125059777).
(2) dADP <=> dATP. ATP + dADP <=> ADP + dATP (R01137, EC 2.7.4.6). Catalysed by nucleoside-diphosphate kinase: 125053116, nmdyn-D7, awd, 125060832.
(3) New starting compound: GDP => dGDP. dGDP + Thioredoxin disulfide + H2O <=> GDP + Thioredoxin (R02019, EC 1.17.4.1). Catalysed by ribonucleoside-diphosphate reductase subunit M1: RnrL; ribonucleoside-diphosphate reductase subunit M2: RnrS.
(4) dGDP <=> dGTP. ATP + dGDP <=> ADP + dGTP (R01857, EC 2.7.4.6). Catalysed by nucleoside-diphosphate kinase: 125053116, nmdyn-D7, awd, 125060832.
(5) New starting compound: CDP => dCDP. dCDP + Thioredoxin disulfide + H2O <=> Thioredoxin + CDP (R02024, EC 1.17.4.1). Catalysed by ribonucleoside-diphosphate reductase subunit M1: RnrL; ribonucleoside-diphosphate reductase subunit M2: RnrS.
(6) dCDP => dCTP. ATP + dCDP <=> ADP + dCTP (R02326, EC 2.7.4.6). Catalysed by nucleoside-diphosphate kinase: 125053116, nmdyn-D7, awd, 125060832.
(7) New starting compound: UDP => dUDP. dUDP + Thioredoxin disulfide + H2O <=> Thioredoxin + UDP (R02018, EC 1.17.4.1). Catalysed by ribonucleoside-diphosphate reductase subunit M1: RnrL; ribonucleoside-diphosphate reductase subunit M2: RnrS.
(8) dUDP => dUTP. ATP + dUDP <=> ADP + dUTP (R02331, EC 2.7.4.6). Catalysed by nucleoside-diphosphate kinase: 125053116, nmdyn-D7, awd, 125060832.

## Purine degradation, xanthine => urea (module M00546, partly present)
(1) Xanthine => Urate. Reaction R02103 (125051627, 125051634, 125051675, 125052023, 125052682, 125050950, ry, 125051626, 125051750), as in step 7 of module M00958. Alternatively: Reaction R02107 (125051627, 125051634, 125051675, 125052023, 125052682, 125050950, ry, 125051626, 125051750), as in step 7 of module M00958.
(2) Urate => 5-Hydroxyisourate. Urate + Oxygen + H2O <=> 5-Hydroxyisourate + Hydrogen peroxide (R02106, EC 1.7.3.3). Catalysed by urate oxidase: Uro (125050850).
(3) 5-Hydroxyisourate => 5-Hydroxy-2-oxo-4-ureido-2,5-dihydro-1H-imidazole-5-carboxylate. Reaction R06601. No gene is listed for this step.
(4) 5-Hydroxy-2-oxo-4-ureido-2,5-dihydro-1H-imidazole-5-carboxylate => (S)-Allantoin. 5-Hydroxy-2-oxo-4-ureido-2,5-dihydro-1H-imidazole-5-carboxylate <=> (S)-Allantoin + CO2 (R06604, EC 4.1.1.97). Catalysed by 2-oxo-4-hydroxy-4-carboxy-5-ureidoimidazoline decarboxylase: 125061282.
(5) (S)-Allantoin <=> Allantoate. (S)-Allantoin + H2O <=> Allantoate (R02425, EC 3.5.2.5). Catalysed by allantoinase: 125053174, 125053352.
(6) Allantoate <=> Urea. Allantoate + H2O <=> (S)-Ureidoglycolate + Urea (R02422, EC 3.5.3.4). Catalysed by allantoicase: 125053301.

## Further reactions
- D-Ribose 5-phosphate => 5-Phospho-alpha-D-ribose 1-diphosphate. ATP + D-Ribose 5-phosphate <=> AMP + 5-Phospho-alpha-D-ribose 1-diphosphate (R01049, EC 2.7.6.1). Catalysed by ribose-phosphate pyrophosphokinase: 125050062, Prps (125050481).
- 1-(5'-Phosphoribosyl)-5-amino-4-imidazolecarboxamide <=> 5-Amino-4-imidazolecarboxyamide. 1-(5'-Phosphoribosyl)-5-amino-4-imidazolecarboxamide + Diphosphate <=> 5-Amino-4-imidazolecarboxyamide + 5-Phospho-alpha-D-ribose 1-diphosphate (R04378, EC 2.4.2.7). Catalysed by adenine phosphoribosyltransferase: Aprt (125053233).
- Adenine <=> Deoxyadenosine. Deoxyadenosine + Orthophosphate <=> Adenine + 2-Deoxy-D-ribose 1-phosphate (R02557, EC 2.4.2.1). Catalysed by purine-nucleoside phosphorylase: 125048645.
- Deoxyadenosine => dAMP. ATP + Deoxyadenosine <=> ADP + dAMP (R02089, EC 2.7.1.145). Catalysed by deoxynucleoside kinase: 125059630, 125049648.
- dAMP <=> dADP. ATP + dAMP <=> ADP + dADP (R01547, EC 2.7.4.3). Catalysed by adenylate kinase: Ak2, Ak1; adenylate kinase: Ak6.
- dAMP <=> Deoxyadenosine. dAMP + H2O <=> Deoxyadenosine + Orthophosphate (R02088, EC 3.1.3.5, 3.1.3.89). Catalysed by 5'-nucleotidase: Nt5b, 125050132; 5'-deoxynucleotidase: 125055089.
- Deoxyadenosine => Deoxyinosine. Deoxyadenosine + H2O <=> Deoxyinosine + Ammonia (R02556, EC 3.5.4.4). Catalysed by adenosine deaminase CECR1: 125061217, 125061531, 125062425.
- Deoxyinosine <=> Hypoxanthine. Deoxyinosine + Orthophosphate <=> Hypoxanthine + 2-Deoxy-D-ribose 1-phosphate (R02748, EC 2.4.2.1). Catalysed by purine-nucleoside phosphorylase: 125048645.
- Adenine => 8-Hydroxyadenine. Adenine + NAD+ + H2O <=> 8-Hydroxyadenine + NADH + H+ (R12987, EC 1.17.1.4). Catalysed by xanthine dehydrogenase/oxidase: 125051627, 125051634, 125051675, 125052023, 125052682, 125050950, ry, 125051626, 125051750.
- 8-Hydroxyadenine => 2,8-Dihydroxyadenine. 8-Hydroxyadenine + NAD+ + H2O <=> 2,8-Dihydroxyadenine + NADH + H+ (R12988, EC 1.17.1.4). Catalysed by xanthine dehydrogenase/oxidase: 125051627, 125051634, 125051675, 125052023, 125052682, 125050950, ry, 125051626, 125051750.
- 8-Hydroxyadenine => 2,8-Dihydroxyadenine. 8-Hydroxyadenine + H2O + Oxygen <=> 2,8-Dihydroxyadenine + Hydrogen peroxide (R12990, EC 1.17.3.2). Catalysed by xanthine dehydrogenase/oxidase: 125051627, 125051634, 125051675, 125052023, 125052682, 125050950, ry, 125051626, 125051750.
- Adenine => 8-Hydroxyadenine. Adenine + H2O + Oxygen <=> 8-Hydroxyadenine + Hydrogen peroxide (R12989, EC 1.17.3.2). Catalysed by xanthine dehydrogenase/oxidase: 125051627, 125051634, 125051675, 125052023, 125052682, 125050950, ry, 125051626, 125051750.
- AMP <=> Adenine. AMP + Diphosphate <=> Adenine + 5-Phospho-alpha-D-ribose 1-diphosphate (R00190, EC 2.4.2.7). Catalysed by adenine phosphoribosyltransferase: Aprt.
- Adenosine <=> AMP. ATP + Adenosine <=> ADP + AMP (R00185, EC 2.7.1.20). Catalysed by adenosine kinase: Adk2 (125060681).
- Adenosine <=> Adenine. Adenosine + Orthophosphate <=> Adenine + alpha-D-Ribose 1-phosphate (R01561, EC 2.4.2.1). Catalysed by purine-nucleoside phosphorylase: 125048645.
- Xanthosine 5'-phosphate => Xanthosine. Xanthosine 5'-phosphate + H2O <=> Xanthosine + Orthophosphate (R02719, EC 3.1.3.5). Catalysed by 5'-nucleotidase: Nt5b, 125050132.
- Xanthosine <=> Xanthine. Xanthosine + Orthophosphate <=> Xanthine + alpha-D-Ribose 1-phosphate (R02297, EC 2.4.2.1). Catalysed by purine-nucleoside phosphorylase: 125048645.
- P1,P4-Bis(5'-adenosyl)tetraphosphate => ATP. P1,P4-Bis(5'-adenosyl)tetraphosphate + H2O <=> ATP + AMP (R00184, EC 3.6.1.17). Catalysed by bis(5'-nucleosidyl)-tetraphosphatase: Apf (125048708).
- ATP => ADP. ATP + H2O <=> ADP + Orthophosphate (R00086, EC 3.6.1.15). Catalysed by nucleoside-triphosphatase: 125057845.
- ATP => 3',5'-Cyclic AMP. ATP <=> 3',5'-Cyclic AMP + Diphosphate (R00089, EC 4.6.1.1). Catalysed by adenylate cyclase 1: rut (125054267); adenylate cyclase 2: 125048745; adenylate cyclase 3: Ac3 (125056935); adenylate cyclase 5: 125062570; adenylate cyclase 8: Adcy8 (125051233); adenylate cyclase 9: Ac13E (125061353); adenylate cyclase 10: 125048732.
- 3',5'-Cyclic AMP => AMP. 3',5'-Cyclic AMP + H2O <=> AMP (R00191, EC 3.1.4.17, 3.1.4.53). Catalysed by cAMP-specific phosphodiesterase 4: dnc (125055911); dual 3',5'-cyclic-AMP and -GMP phosphodiesterase 11: Pde11 (125060957); calcium/calmodulin-dependent 3',5'-cyclic nucleotide phosphodiesterase: Pde1c (125056254); cGMP-dependent 3',5'-cyclic phosphodiesterase: 125050892; high affinity cAMP-specific and IBMX-insensitive 3',5'-cyclic phosphodiesterase 8: Pde8 (125049077); cAMP and cAMP-inhibited cGMP 3',5'-cyclic phosphodiesterase 10: 125052530.
- GMP => IMP. IMP + Ammonia + NADP+ <=> GMP + NADPH + H+ (R01134, EC 1.7.1.7). Catalysed by GMP reductase: 125050560.
- GDP => GMP. GDP + H2O <=> GMP + Orthophosphate (R00328, EC 3.6.1.6). Catalysed by ectonucleoside triphosphate diphosphohydrolase 5/6: NTPase (125054032); soluble calcium-activated nucleotidase 1: 125049314.
- dGTP => dGMP. dGTP + H2O <=> dGMP + Diphosphate (R01855, EC 3.6.1.-). Catalysed by XTP/dITP diphosphohydrolase: 125050848.
- dGMP <=> Deoxyguanosine. dGMP + H2O <=> Deoxyguanosine + Orthophosphate (R01968, EC 3.1.3.5, 3.1.3.89). Catalysed by 5'-nucleotidase: Nt5b, 125050132; 5'-deoxynucleotidase: 125055089.
- Deoxyguanosine <=> dGMP. ATP + Deoxyguanosine <=> ADP + dGMP (R01967, EC 2.7.1.145). Catalysed by deoxynucleoside kinase: 125059630, 125049648.
- dGMP <=> dGDP. ATP + dGMP <=> ADP + dGDP (R02090, EC 2.7.4.8). Catalysed by guanylate kinase: 125063240.
- N6-Succino-2-amino-2'-deoxyadenylate => dZMP. N6-Succino-2-amino-2'-deoxyadenylate <=> dZMP + Fumarate (R12851, EC 4.3.2.2). Catalysed by adenylosuccinate lyase: Adsl.
- dZMP => dZDP. dZMP + ATP <=> dZDP + ADP (R12852, EC 2.7.4.8). Catalysed by guanylate kinase: 125063240.
- dZDP => dZTP. dZDP + ATP <=> dZTP + ADP (R12853, EC 2.7.4.6). Catalysed by nucleoside-diphosphate kinase: 125053116, nmdyn-D7, awd, 125060832.
- Deoxyguanosine <=> Guanine. Deoxyguanosine + Orthophosphate <=> Guanine + 2-Deoxy-D-ribose 1-phosphate (R01969, EC 2.4.2.1). Catalysed by purine-nucleoside phosphorylase: 125048645.
- Guanosine 3'-diphosphate 5'-triphosphate <=> Guanosine 3',5'-bis(diphosphate). Guanosine 3'-diphosphate 5'-triphosphate + H2O <=> Guanosine 3',5'-bis(diphosphate) + Orthophosphate (R03409, EC 3.6.1.11). Catalysed by exopolyphosphatase: pn (125061375).
- GTP => 3',5'-Cyclic GMP. GTP <=> 3',5'-Cyclic GMP + Diphosphate (R00434, EC 4.6.1.1, 4.6.1.2). Catalysed by guanylate cyclase, other: 125053197, Gyc32E (125057758), Gyc88E (125048469); adenylate cyclase 1: rut; adenylate cyclase 2: 125048745; adenylate cyclase 3: Ac3; adenylate cyclase 5: 125062570; adenylate cyclase 8: Adcy8; adenylate cyclase 9: Ac13E; adenylate cyclase 10: 125048732; guanylate cyclase soluble subunit alpha: Gycalpha99B (125051858); guanylate cyclase soluble subunit beta: Gycbeta100B (125051862); guanylate cyclase 2F: 125051396; atrial natriuretic peptide receptor 1: Gcy (125053603), 125054080.
- 3',5'-Cyclic GMP => GMP. 3',5'-Cyclic GMP + H2O <=> GMP (R01234, EC 3.1.4.17, 3.1.4.35). Catalysed by dual 3',5'-cyclic-AMP and -GMP phosphodiesterase 11: Pde11; calcium/calmodulin-dependent 3',5'-cyclic nucleotide phosphodiesterase: Pde1c; retinal rod rhodopsin-sensitive cGMP 3',5'-cyclic phosphodiesterase subunit delta: PrBP (125059297); cGMP-specific 3',5'-cyclic phosphodiesterase, invertebrate: 125054775; cGMP-dependent 3',5'-cyclic phosphodiesterase: 125050892; cAMP and cAMP-inhibited cGMP 3',5'-cyclic phosphodiesterase 10: 125052530.
- GTP => P1,P4-Bis(5'-guanosyl) tetraphosphate. P1,P4-Bis(5'-guanosyl) tetraphosphate + H2O <=> GTP + GMP (R01232, EC 3.6.1.17). Catalysed by bis(5'-nucleosidyl)-tetraphosphatase: Apf.
- IDP <=> ITP. ATP + IDP <=> ADP + ITP (R00722, EC 2.7.4.6). Catalysed by nucleoside-diphosphate kinase: 125053116, nmdyn-D7, awd, 125060832.
- ITP => IMP. ITP + H2O <=> IMP + Diphosphate (R00720, EC 3.6.1.66). Catalysed by XTP/dITP diphosphohydrolase: 125050848.
- IDP => IMP. IDP + H2O <=> IMP + Orthophosphate (R00961, EC 3.6.1.6). Catalysed by ectonucleoside triphosphate diphosphohydrolase 5/6: NTPase; soluble calcium-activated nucleotidase 1: 125049314.
- ADP-ribose => D-Ribose 5-phosphate. ADP-ribose + H2O <=> AMP + D-Ribose 5-phosphate (R01054, EC 3.6.1.13). Catalysed by ADP-ribose diphosphatase: 125048559.
- alpha-D-Ribose 1-phosphate <=> D-Ribose 5-phosphate (R01057, EC 5.4.2.2, 5.4.2.7). Catalysed by phosphoglucomutase: Pgm1 (125060796); phosphoglucomutase / phosphopentomutase: Pgm2a (125051139).
- P1,P4-Bis(5'-xanthosyl) tetraphosphate => XTP. P1,P4-Bis(5'-xanthosyl) tetraphosphate + H2O <=> XTP + Xanthosine 5'-phosphate (R02805, EC 3.6.1.17). Catalysed by bis(5'-nucleosidyl)-tetraphosphatase: Apf.
- XTP => Xanthosine 5'-phosphate. XTP + H2O <=> Xanthosine 5'-phosphate + Diphosphate (R02720, EC 3.6.1.66). Catalysed by XTP/dITP diphosphohydrolase: 125050848.
- dIDP <=> dITP. ATP + dIDP <=> ADP + dITP (R03530, EC 2.7.4.6). Catalysed by nucleoside-diphosphate kinase: 125053116, nmdyn-D7, awd, 125060832.
- dITP => 2'-Deoxyinosine 5'-phosphate. dITP + H2O <=> 2'-Deoxyinosine 5'-phosphate + Diphosphate (R03531, EC 3.6.1.66). Catalysed by XTP/dITP diphosphohydrolase: 125050848.
- Sulfate => Adenylyl sulfate. ATP + Sulfate <=> Diphosphate + Adenylyl sulfate (R00529, EC 2.7.7.4). Catalysed by 3'-phosphoadenosine 5'-phosphosulfate synthase: Papss (125051093).
- Adenylyl sulfate => 3'-Phosphoadenylyl sulfate. ATP + Adenylyl sulfate <=> ADP + 3'-Phosphoadenylyl sulfate (R00509, EC 2.7.1.25). Catalysed by 3'-phosphoadenosine 5'-phosphosulfate synthase: Papss.

## Modules complete in this genome
- De novo purine biosynthesis, PRPP + glutamine => IMP (M00048)
- Adenine ribonucleotide biosynthesis, IMP => ADP,ATP (M00049)
- Guanine ribonucleotide biosynthesis, IMP => GDP,GTP (M00050)
- Deoxyribonucleotide biosynthesis, ADP/GDP/CDP/UDP => dATP/dGTP/dCTP/dUTP (M00053)
- PRPP biosynthesis, ribose-5P => PRPP (M00005)
- Guanine ribonucleotide degradation, GMP => Urate (M00959)
- Adenine ribonucleotide degradation, AMP => Urate (M00958)
